Hippo signaling pathway - multiple species - Helicoverpa armigera (cotton bollworm)
KEGG pathway haw04392
Organism: Helicoverpa armigera (cotton bollworm) (Eukaryotes > Animals > Insects > Lepidoptera)
The steps and any description are KEGG's general ones. This genome's genes are matched to them by orthology.
Class: Environmental Information Processing > Signal transduction

Hippo signaling pathways control diverse aspects of cell proliferation, survival, and morphogenesis in eukaryotes. The core organization of these networks is conserved over a billion years of evolution, with related forms described in animals and fungi. In Drosophila and mammals, Hippo/MST co-operate with Mats/Mob1 and Salvador/WW45 to activate Warts/LATS, which negatively regulates Yorkie/YAP. Yorkie/YAP interact with Scalloped/TEAD to promote gene transcriptions and control organ size through the balance between cell proliferation and apoptosis. In C. elegans, WTS-1 YAP-1 EGL-44 axis is conserved and regulates thermotolerance and healthy lifespan. In S. cerevisiae, the LATS-related Dbf2 or Dbf20 kinase in complex with Mob1 controls mitotic exit and cytokinesis, and the Hippo/MST family of kinases, STE-20, modulates Tec1, the putative yeast TEAD ortholog.

Interactions and regulation (reference wiring, genes placed by orthology)
* ds indirectly activates the complex of kibra + Mer.
* ft indirectly activates the complex of kibra + Mer.
* dco indirectly activates the complex of kibra + Mer.
* kibra indirectly activates the complex of sav + hpo.
* hpo activates wts and mats by phosphorylation.
* wts inhibits yki by phosphorylation.
* jub inhibits sav and wts.
* yki binds scalloped.
* ds indirectly activates the complex of kibra + Mer + ex.
* ft indirectly activates the complex of kibra + Mer + ex.
* dco indirectly activates the complex of kibra + Mer + ex.
* kibra indirectly activates the complex of sav + hpo.
* wts inhibits yki.

Genes
* hpo (110381233): serine/threonine kinase 3 [K04412]
* mats (110381549): MOB kinase activator 1 [K06685]
* wts (110375348): serine/threonine-protein kinase LATS1/2 [K08791; EC 2.7.11.1]
* dco (110377122): casein kinase I [K08960; EC 2.7.11.1]
* scalloped (110371780): transcriptional enhancer factor TEF-1 isoform X1 [K09448]
* ds (110382529): protocadherin-16/23 [K16507]
* ft (110371604): protocadherin Fat 4 [K16669]
* jub (110373111): LIM domain-containing protein jub [K16682]
* ex (110370719): protein expanded [K16683]
* Mer (110382678): moesin/ezrin/radixin homolog 2 isoform X2 [K16684]
* kibra (110382651): protein KIBRA [K16685]
* sav (110373474): scaffold protein salvador [K16686]
* yki (110378927): transcriptional coactivator YAP1 [K16687]
